Cellular respiration > oxidative phosphorylation > cytochrome c reductase complex > peptidase component MPP heterodimer > subunit beta
Lonicera japonica, MapMan bin assignment (PLAZA 5.0)

Identifier: 2.4.3.3.2
Parent bin: Cellular respiration > oxidative phosphorylation > cytochrome c reductase complex > peptidase component MPP heterodimer

Genes assigned to this bin (3):
- Lj4C117T4
- Lj6A781T30
- Lju41A4G62
